One subsystem of AGORA2 Blautia wexlerae ERR1022377, a genome-scale metabolic model of Blautia wexlerae ERR1022377, version 2.01: 18 reactions and 25 genes.

- ATP + 2-deoxy-D-ribose => 2-deoxy-D-ribose 5-phosphate(2-) + ADP + H+ in the cytosol. Deoxyribokinase (EC 2.7.1.15), encoded by ERR1022377.contigs.RAST.CDS.3675.
- 2-Deoxy-D-ribose 1-phosphate <=> 2-deoxy-D-ribose 5-phosphate(2-) in the cytosol. 2-Deoxy-D-Ribose 1-Phosphate 1, 5-Phosphomutase Ec:5.4.2.7, encoded by ERR1022377.contigs.RAST.CDS.1669 or ERR1022377.contigs.RAST.CDS.3933.
- 2-Dehydro-3-deoxy-D-gluconate 6-phosphate <=> Glyceraldehyde 3-phosphate + Pyruvate in the cytosol. 2-dehydro-3-deoxy-D-gluconate-6-phosphate (EC 4.1.2.14), encoded by ERR1022377.contigs.RAST.CDS.1997 and ERR1022377.contigs.RAST.CDS.1997.
- Glyceraldehyde 3-phosphate + Sedoheptulose 7-phosphate <=> D-Erythrose 4-phosphate + D-Fructose 6-phosphate in the cytosol. Transaldolase (EC 2.2.1.2), encoded by ERR1022377.contigs.RAST.CDS.223.
- Sedoheptulose 1,7-bisphosphate <=> Dihydroxyacetone phosphate + D-Erythrose 4-phosphate in the cytosol. Sedoheptulose 1,7-bisphosphate D-glyceraldehyde-3-phosphate-lyase (EC 4.1.2.13), encoded by ERR1022377.contigs.RAST.CDS.555.
- D-Erythrose 4-phosphate + D-xylulose 5-phosphate(2-) <=> D-Fructose 6-phosphate + Glyceraldehyde 3-phosphate in the cytosol. Transketolase (EC 2.2.1.1), encoded by (ERR1022377.contigs.RAST.CDS.1068 or ERR1022377.contigs.RAST.CDS.221) or (ERR1022377.contigs.RAST.CDS.1067 or ERR1022377.contigs.RAST.CDS.222).
- alpha-D-Ribose 5-phosphate + D-xylulose 5-phosphate(2-) <=> Glyceraldehyde 3-phosphate + Sedoheptulose 7-phosphate in the cytosol. Transketolase (EC 2.2.1.1), encoded by (ERR1022377.contigs.RAST.CDS.221 or ERR1022377.contigs.RAST.CDS.1068) or (ERR1022377.contigs.RAST.CDS.1067 or ERR1022377.contigs.RAST.CDS.222).
- ATP + Sedoheptulose 7-phosphate => ADP + H+ + Sedoheptulose 1,7-bisphosphate in the cytosol. ATPSedoheptulose 7-phosphate 1-phosphotransferase (EC 2.7.1.11), encoded by ERR1022377.contigs.RAST.CDS.823 or ERR1022377.contigs.RAST.CDS.2668 or ERR1022377.contigs.RAST.CDS.229 or ERR1022377.contigs.RAST.CDS.2906.
- D-gluconate => 2-Dehydro-3-deoxy-D-gluconate + H2O in the cytosol. Gluconate dehydratase (EC 4.2.1.39), encoded by ERR1022377.contigs.RAST.CDS.1996.
- 6-phospho-D-glucono-1,5-lactone + H2O => 6-Phospho-D-gluconate + H+ in the cytosol. 6-Phosphogluconolactonase (EC 3.1.1.31), encoded by ERR1022377.contigs.RAST.CDS.4000.
- alpha-D-Ribose 1-phosphate <=> alpha-D-Ribose 5-phosphate in the cytosol. Phosphopentomutase (EC 5.4.2.-, 5.4.2.2, 5.4.2.7), encoded by ERR1022377.contigs.RAST.CDS.3933 or ERR1022377.contigs.RAST.CDS.1669.
- ATP + alpha-D-Ribose 5-phosphate <=> AMP + H+ + 5-Phospho-alpha-D-ribose 1-diphosphate in the cytosol. Phosphoribosylpyrophosphate Synthetase (EC 2.7.6.1), encoded by ERR1022377.contigs.RAST.CDS.3697 or ERR1022377.contigs.RAST.CDS.1399.
- alpha-D-Ribose 5-phosphate <=> D-ribulose 5-phosphate(2-) in the cytosol. Ribose-5-Phosphate Isomerase (EC 5.3.1.6), encoded by ERR1022377.contigs.RAST.CDS.74.
- D-ribulose 5-phosphate(2-) <=> D-xylulose 5-phosphate(2-) in the cytosol. Ribulose 5-Phosphate 3-Epimerase (EC 5.1.3.1), encoded by ERR1022377.contigs.RAST.CDS.1829 or ERR1022377.contigs.RAST.CDS.3294.
- ATP + D-ribose => ADP + H+ + alpha-D-Ribose 5-phosphate in the cytosol. Ribokinase (EC 2.7.1.15), encoded by ERR1022377.contigs.RAST.CDS.3675.
- ATP + D-ribulose => ADP + H+ + D-ribulose 5-phosphate(2-) in the cytosol. D-Ribulokinase (EC 2.7.1.47), encoded by ERR1022377.contigs.RAST.CDS.1484 or ERR1022377.contigs.RAST.CDS.1074.
- ATP + L-Ribulose => ADP + H+ + L-Ribulose 5-phosphate in the cytosol. L-ribulokinase (L-ribulose) (EC 2.7.1.16), encoded by ERR1022377.contigs.RAST.CDS.1074 or ERR1022377.contigs.RAST.CDS.1484.
- ATP + D-xylulose => ADP + H+ + D-xylulose 5-phosphate(2-) in the cytosol. Xylulokinase (EC 2.7.1.17), encoded by ERR1022377.contigs.RAST.CDS.1500 or ERR1022377.contigs.RAST.CDS.1830.

Subsystem: Pentose phosphate pathway